Carbohydrate-active enzymes of one genome, by CAZy family (locus or protein name [GenBank protein]).
Glycoside Hydrolases (GH) in 25 proteins; GlycosylTransferases (GT) in 52 proteins; Polysaccharide Lyases (PL) in 2 proteins; Carbohydrate Esterases (CE) in 2 proteins; Carbohydrate-Binding Modules (CBM) in 5 proteins

GH1 (1): EY643_07135 [QFU75446.1]
GH3 (2): EY643_08850 [QFU75755.1]; EY643_16645 [QFU77153.1]
GH5 (1): EY643_17635 [QFU77336.1]
GH13 (1): EY643_14290 [QFU76729.1]
GH20 (1): EY643_14740 [QFU76806.1]
GH23 (4): EY643_05090 (MltF) [QFU75071.1]; EY643_03240 [QFU74745.1]; EY643_18140 [QFU77432.1]; EY643_11480 [QFU76232.1]
GH23+CBM50+CBM50 (1): EY643_10030 [QFU75973.1]
GH26 (1): EY643_17610 [QFU77331.1]
GH33 (1): EY643_07140 [QFU75447.1]
GH78 (1): EY643_01465 [QFU74426.1]
GH94 (2): EY643_17685 [QFU77968.1]; EY643_17670 [QFU77343.1]
GH103 (1): EY643_15420 (MltB) [QFU76929.1]
GH105 (2): EY643_14870 [QFU76828.1]; EY643_07130 [QFU75445.1]
GH130 (1): EY643_17620 [QFU77333.1]
GH177 (1): EY643_17490 [QFU77308.1]
GH178 (1): EY643_00370 [QFU74222.1]
GHnc (3): EY643_10620 [QFU76078.1]; EY643_09505 (MltG) [QFU75877.1]; EY643_15415 [QFU77936.1]
GT1 (2): EY643_18980 [QFU77588.1]; EY643_19365 [QFU77659.1]
GT2 (14): EY643_03945 [QFU74857.1]; EY643_00890 [QFU74317.1]; EY643_00970 [QFU74333.1]; EY643_16715 [QFU77166.1]; EY643_02910 [QFU74688.1]; EY643_17345 [QFU77280.1]; EY643_01675 [QFU74465.1]; EY643_01385 [QFU74410.1]; EY643_02890 (fragment) [QFU74684.1]; EY643_14130 [QFU76699.1]; EY643_11470 [QFU76230.1]; EY643_04700 [QFU74999.1]; EY643_19380 [QFU77662.1]; EY643_01400 [QFU74413.1]
GT2+GT2 (1): EY643_01375 [QFU74408.1]
GT2+GT4 (1): EY643_14125 [QFU76698.1]
GT4 (12): EY643_02925 [QFU74691.1]; EY643_01395 [QFU74412.1]; EY643_00885 [QFU74316.1]; EY643_02495 [QFU74612.1]; EY643_01700 [QFU74470.1]; EY643_01345 [QFU74403.1]; EY643_01365 [QFU74407.1]; EY643_00915 [QFU74322.1]; EY643_00360 [QFU74220.1]; EY643_16745 [QFU77171.1]; EY643_00310 [QFU74212.1]; EY643_00905 (fragment) [QFU74320.1]
GT9 (3): EY643_00300 (WaaF) (fragment) [QFU77694.1]; EY643_00305 (WaaC) [QFU74211.1]; EY643_17360 (WaaF) [QFU77283.1]
GT19 (1): EY643_14010 [QFU76678.1]
GT26 (2): EY643_16720 [QFU77167.1]; EY643_02535 [QFU74620.1]
GT28 (1): EY643_04610 (MurG) [QFU74981.1]
GT30 (1): EY643_00395 [QFU74227.1]
GT41 (2): EY643_01470 [QFU74427.1]; EY643_03590 [QFU74804.1]
GT51 (2): EY643_18595 [QFU77517.1]; EY643_01900 (MrcB) [QFU74508.1]
GT75 (1): EY643_01720 [QFU74474.1]
GT81 (1): EY643_14295 [QFU76730.1]
GT107+GT2 (1): EY643_01705 [QFU74471.1]
GT119 (2): EY643_04605 (FtsW) [QFU77759.1]; EY643_15425 (RodA) [QFU76930.1]
GTnc (3): EY643_03365 [QFU74766.1]; EY643_01025 [QFU74343.1]; EY643_02920 [QFU74690.1]
PL6 (1): EY643_05700 [QFU77773.1]
PL17 (1): EY643_05725 [QFU77774.1]
CE9 (1): EY643_14725 (NagA) [QFU76803.1]
CE11 (1): EY643_04640 [QFU74987.1]
CBM50 (3): EY643_00095 [QFU74175.1]; EY643_02290 [QFU74572.1]; EY643_07620 [QFU75531.1]
CBMnc (1): EY643_17695 [QFU77347.1]

Name of this entry: Halioglobus maricola IMCC14385.